Pathway: Ras signaling pathway - Capricornis sumatraensis (Sumatran serow)
KEGG pathway csum04014
Organism: Capricornis sumatraensis (Sumatran serow) (Eukaryotes > Animals > Mammals > Artiodactyla)
The steps and any description are KEGG's general ones. This genome's genes are matched to them by orthology.
Class: Environmental Information Processing > Signal transduction

[Interactions and regulation (reference wiring, genes placed by orthology)]
  GDP binds HRAS group (HRAS, KRAS, NRAS, MRAS, RRAS, RRAS2).
  NF1 activates HRAS group.
  HRAS group activates RASSF1, RASSF5, TIAM1, PIK3CB group (PIK3CB, PIK3CA, PIK3CD, PIK3R3, PIK3R2, PIK3R1), AFDN, RAF1, RALGDS, RGL1, RGL2, PLCE1, RIN1 and RALBP1.
  HRAS group inhibits BRAP and RAPGEF5.
  RASSF5 activates STK4.
  RASSF1 activates STK4 and TIAM1.
  RASSF1 binds RASSF5.
  STK4 binds STK4.
  TIAM1 activates RAC1/RAC2/RAC3.
  RAC1/RAC2/RAC3 activates PAK1 group (PAK1, PAK2, PAK3, PAK5, PAK6) and RHOA.
  PIK3CB group activates RAC1/RAC2/RAC3.
  PIK3CB group activates Phosphatidylinositol-3,4,5-trisphosphate.
  Phosphatidylinositol-3,4,5-trisphosphate activates TIAM1 and AKT3/AKT1/AKT2.
  AKT3/AKT1/AKT2 activates IKBKG/CHUK/IKBKB.
  AKT3/AKT1/AKT2 inhibits BAD and RALGAPA2/RALGAPA1/RALGAPB by phosphorylation.
  AKT3/AKT1/AKT2 inhibits FOXO4.
  BAD inhibits BCL2L1/138075465 [BCL2L1].
  IKBKG/CHUK/IKBKB activates NFKB1/RELA.
  RALGAPA2/RALGAPA1/RALGAPB inhibits RALA/RALB.
  RALA/RALB activates MAPK10/MAPK9/MAPK8, EXOC2, PLD2/PLD1 and RALBP1.
  EXOC2 activates TBK1.
  TBK1 activates REL.
  RALBP1 activates CDC42 and RAC1/RAC2/RAC3.
  CDC42 activates MAPK10/MAPK9/MAPK8.
  FOXO4 activates FASLG.
  RGL2 activates RALA/RALB.
  RGL1 activates RALA/RALB.
  RALGDS activates RALA/RALB.
  RAF1 activates MAP2K1/MAP2K2 by phosphorylation.
  MAP2K1/MAP2K2 activates MAPK3/MAPK1 by phosphorylation.
  MAPK3/MAPK1 activates PLA1A group (PLA1A, PLA2G5, PLA2G3, PLA2G4F, PLA2G4D, PLA2G4B, PLA2G4A, PLA2G4E, PLA2G6, 138076177 [PLA2G], 138076423 [PLA2G], 138076551 [PLA2G], 138076603 [PLA2G], 138083417 [PLA2G16], 138083418 [PLA2G16]), ELK1 and ETS1/ETS2/138097922 [ETS1].
  RAPGEF5 activates RAP1A/RAP1B.
  BRAP inhibits KSR1/KSR2.
  PLCE1 activates Diacylglycerol and D-myo-Inositol 1,4,5-trisphosphate.
  Diacylglycerol activates PRKCA/PRKCB/PRKCG.
  RALBP1 activates ARF6/138073182 [ARF6].
  ARF6/138073182 [ARF6] activates RAC1.
  RIN1 activates ABL1/ABL2 and RAB5A group (RAB5A, RAB5B, RAB5C, 138083044 [RAB5B]).
  RASA1 group (RASA1, RASA2, RASA3, RASA4B, SYNGAP1, RASAL1, RASAL2, RASAL3) activates HRAS group.
  TGFA group (TGFA, FGF1, FGF2, FGF8, FGF16, FGF7, FGF20, FGF6, FGF17, FGF5, FGF3, FGF4, FGF22, FGF9, FGF10, FGF18, FGF19, FGF21, FGF23, NGF, BDNF, NTF3, NTF4, INS, IGF1, IGF2, PDGFA, PDGFB, PDGFD, PDGFC, CSF1, KITLG, FLT3LG, VEGFA, VEGFB, PGF, VEGFD, VEGFC, HGF, ANGPT1, ANGPT2, ANGPT4, EFNA4, EFNA3, EFNA1, EFNA2, EFNA5) activates EGFR group (EGFR, FGFR1, FGFR2, FGFR3, FGFR4, NGFR, NTRK1, NTRK2, INSR, IGF1R, PDGFRA, PDGFRB, CSF1R, KIT, FLT3, FLT1, FLT4, KDR, MET, TEK, EPHA2).
  EGFR group activates SHC1 group (SHC1, SHC2, SHC3, SHC4).
  SHC1 group binds GRB2.
  GRB2 binds GAB1/GAB2 and PTPN11/138090257 [PTPN11].
  GRB2 activates SOS2/SOS1.
  SOS2/SOS1 activates HRAS group.
  HTR7 activates GNB1 group (GNB1, GNB2, GNB5, GNG3, GNG4, GNG5, GNG7, GNG8, GNG10, GNG11, GNG12, GNG14, GNG13, GNGT1, GNGT2).
  HTR7 indirectly activates 3',5'-Cyclic AMP and Calcium cation.
  3',5'-Cyclic AMP activates PRKACB/PRKACA.
  PRKACB/PRKACA activates RASGRF1/RASGRF2 by phosphorylation.
  RASGRF1/RASGRF2 activates HRAS group.
  GNB1 group activates RASGRF1/RASGRF2.
  ZAP70 activates LAT.
  LAT activates PLCG1/PLCG2.
  PLCG1/PLCG2 activates Diacylglycerol.
  Diacylglycerol indirectly activates RASGRP1 group (RASGRP1, RASGRP2, RASGRP3, RASGRP4).
  RASGRP1 group activates HRAS group.
  GTP binds HRAS group.
  SHOC2 binds HRAS group and RAF1.
  SOS2/SOS1 activates HRAS/KRAS/NRAS and MRAS.
  MRAS activates RASSF5, PIK3CB group, AFDN and RAPGEF5.
  HRAS/KRAS/NRAS activates RASSF5, TIAM1, PIK3CB group, AFDN, RAF1, BRAP, RALGDS, PLCE1 and RIN1.
  RASGRP1 group activates HRAS/KRAS/NRAS.
  RASGRF1 activates HRAS/KRAS/NRAS, MRAS and RRAS.
  RRAS activates RASSF5, PIK3CB group, RAF1, RALGDS, PLCE1 and RALBP1.

[Genes]
  PIK3CB (138077632): phosphatidylinositol-4,5-bisphosphate 3-kinase catalytic subunit alpha/beta/delta [K00922; EC 2.7.1.153]
  PIK3CA (138078664): phosphatidylinositol-4,5-bisphosphate 3-kinase catalytic subunit alpha/beta/delta [K00922; EC 2.7.1.153]
  PIK3CD (138090579): phosphatidylinositol-4,5-bisphosphate 3-kinase catalytic subunit alpha/beta/delta [K00922; EC 2.7.1.153]
  138076177: group 10 secretory phospholipase A2-like [K01047; EC 3.1.1.4]
  138076423: group IID secretory phospholipase A2-like [K01047; EC 3.1.1.4]
  138076551: phospholipase A2, membrane associated [K01047; EC 3.1.1.4]
  138076603: phospholipase A2, membrane associated-like [K01047; EC 3.1.1.4]
  PLA2G5 (138076978): phospholipase A2 group V [K01047; EC 3.1.1.4]
  PLA2G3 (138094146): group 3 secretory phospholipase A2 [K01047; EC 3.1.1.4]
  PLD2 (138083358): phospholipase D1/2 [K01115; EC 3.1.4.4]
  PLD1 (138096322): phospholipase D1/2 [K01115; EC 3.1.4.4]
  PLCG1 (138091662): phosphatidylinositol phospholipase C, gamma-1 [K01116; EC 3.1.4.11]
  BAD (138082916): Bcl-2-antagonist of cell death [K02158]
  NFKB1 (138082416): nuclear factor NF-kappa-B p105 subunit [K02580]
  NGF (138073435): (RefSeq) beta-nerve growth factor [K02582]
  NGFR (138083114): tumor necrosis factor receptor superfamily member 16 [K02583]
  PIK3R3 (138072990): phosphoinositide-3-kinase regulatory subunit alpha/beta/delta [K02649]
  PIK3R2 (138085299): phosphoinositide-3-kinase regulatory subunit alpha/beta/delta [K02649]
  PIK3R1 (138094606): phosphoinositide-3-kinase regulatory subunit alpha/beta/delta [K02649]
  PRKCA (138084383): classical protein kinase C alpha type [K02677; EC 2.7.11.13]
  ETS1 (138084448): C-ets-1 [K02678]
  138097922: C-ets-1 [K02678]
  HRAS (138083238): GTPase HRas [K02833]
  SOS2 (138072822): son of sevenless [K03099]
  SOS1 (138073149): son of sevenless [K03099]
  NTRK1 (138071711): neurotrophic tyrosine kinase receptor type 1 [K03176; EC 2.7.10.1]
  HTR7 (138070475): 5-hydroxytryptamine receptor 7 [K04163]
  PRKACB (138071678): protein kinase A [K04345; EC 2.7.11.11]
  PRKACA (138085928): protein kinase A [K04345; EC 2.7.11.11]
  GNG12 (138072746): guanine nucleotide-binding protein G(I)/G(S)/G(O) subunit gamma-12 [K04347]
  GNG14 (138086535): guanine nucleotide-binding protein G(I)/G(S)/G(O) subunit gamma-12 [K04347]
  RASGRF1 (138095288): Ras-specific guanine nucleotide-releasing factor 1 [K04349]
  RASGRP1 (138073148): RAS guanyl-releasing protein 1 [K04350]
  RASA1 (138086141): Ras GTPase-activating protein 1 [K04352]
  RAP1A (138072693): Ras-related protein Rap-1A [K04353]
  BDNF (138092878): brain-derived neurotrophic factor [K04355]
  NTF3 (138078516): neurotrophin 3 [K04356]
  FGF8 (138070371): fibroblast growth factor [K04358]
  FGF16 (138071367): fibroblast growth factor [K04358]
  FGF7 (138074155): fibroblast growth factor [K04358]
  FGF20 (138079023): fibroblast growth factor [K04358]
  FGF6 (138079220): fibroblast growth factor [K04358]
  FGF17 (138081338): fibroblast growth factor [K04358]
  FGF5 (138082292): fibroblast growth factor [K04358]
  FGF3 (138082895): fibroblast growth factor [K04358]
  FGF4 (138084543): fibroblast growth factor [K04358]
  FGF22 (138085972): fibroblast growth factor [K04358]
  FGF9 (138089232): fibroblast growth factor [K04358]
  FGF10 (138094676): fibroblast growth factor [K04358]
  FGF18 (138094723): fibroblast growth factor [K04358]
  PDGFA (138076081): platelet-derived growth factor subunit A [K04359]
  NTRK2 (138080905): neurotrophic tyrosine kinase receptor type 2 [K04360; EC 2.7.10.1]
  EGFR (138087135): epidermal growth factor receptor [K04361; EC 2.7.10.1]
  FGFR1 (138079229): fibroblast growth factor receptor 1 [K04362; EC 2.7.10.1]
  PDGFRA (138082240): platelet-derived growth factor receptor alpha [K04363; EC 2.7.10.1]
  GRB2 (138083143): growth factor receptor-bound protein 2 [K04364]
  RAF1 (138087579): RAF proto-oncogene serine/threonine-protein kinase [K04366; EC 2.7.11.1]
  MAP2K1 (138071502): mitogen-activated protein kinase kinase 1 [K04368; EC 2.7.12.2]
  MAP2K2 (138085478): mitogen-activated protein kinase kinase 2 [K04369; EC 2.7.12.2]
  MAPK3 (138075362): mitogen-activated protein kinase 1/3 [K04371; EC 2.7.11.24]
  MAPK1 (138093481): mitogen-activated protein kinase 1/3 [K04371; EC 2.7.11.24]
  ELK1 (138071156): ETS domain-containing protein Elk-1 [K04375]
  FASLG (138090829): tumor necrosis factor ligand superfamily member 6 [K04389]
  RAC1 (138077173): Ras-related C3 botulinum toxin substrate 1 [K04392]
  CDC42 (138077154): cell division control protein 42 [K04393]
  PAK1 (138082673): p21-activated kinase 1 [K04409; EC 2.7.11.1]
  PAK2 (138092155): p21-activated kinase 2 [K04410; EC 2.7.11.1]
  STK4 (138091350): serine/threonine kinase 4 [K04411]
  MAPK10 (138081771): mitogen-activated protein kinase 8/9/10 (c-Jun N-terminal kinase) [K04440; EC 2.7.11.24]
  MAPK9 (138085763): mitogen-activated protein kinase 8/9/10 (c-Jun N-terminal kinase) [K04440; EC 2.7.11.24]
  MAPK8 (138087827): mitogen-activated protein kinase 8/9/10 (c-Jun N-terminal kinase) [K04440; EC 2.7.11.24]
  AKT3 (138090166): RAC serine/threonine-protein kinase [K04456; EC 2.7.11.1]
  AKT1 (138095368): RAC serine/threonine-protein kinase [K04456; EC 2.7.11.1]
  AKT2 (138095815): RAC serine/threonine-protein kinase [K04456; EC 2.7.11.1]
  CHUK (138070119): inhibitor of nuclear factor kappa-B kinase subunit alpha [K04467; EC 2.7.11.10]
  RHOA (138086902): Ras homolog gene family, member A [K04513]
  INS (138082779): insulin [K04526]
  INSR (138086540): insulin receptor [K04527; EC 2.7.10.1]
  GNB1 (138090851): guanine nucleotide-binding protein G(I)/G(S)/G(T) subunit beta-1 [K04536]
  GNB2 (138075633): guanine nucleotide-binding protein G(I)/G(S)/G(T) subunit beta-2 [K04537]
  GNB5 (138072712): guanine nucleotide-binding protein subunit beta-5 [K04539]
  GNG3 (138084443): guanine nucleotide-binding protein G(I)/G(S)/G(O) subunit gamma-3 [K04540]
  GNG4 (138087619): guanine nucleotide-binding protein G(I)/G(S)/G(O) subunit gamma-4 [K04541]
  GNG5 (138073295): guanine nucleotide-binding protein G(I)/G(S)/G(O) subunit gamma-5 [K04542]
  GNG7 (138086419): guanine nucleotide-binding protein G(I)/G(S)/G(O) subunit gamma-7 [K04543]
  GNG8 (138097153): guanine nucleotide-binding protein G(I)/G(S)/G(O) subunit gamma-8 [K04544]
  GNG10 (138080834): guanine nucleotide-binding protein G(I)/G(S)/G(O) subunit gamma-10 [K04545]
  GNG11 (138079971): guanine nucleotide-binding protein G(I)/G(S)/G(O) subunit gamma-11 [K04546]
  GNG13 (138077111): guanine nucleotide-binding protein G(I)/G(S)/G(O) subunit gamma-13 [K04547]
  GNGT1 (138080145): guanine nucleotide-binding protein G(T) subunit gamma-T1 [K04548]
  GNGT2 (138084030): guanine nucleotide-binding protein G(I)/G(S)/G(O) subunit gamma-T2 [K04549]
  138075465: Bcl-2-like 1 (apoptosis regulator Bcl-X) [K04570]
  BCL2L1 (138091252): Bcl-2-like 1 (apoptosis regulator Bcl-X) [K04570]
  RELA (138083029): transcription factor p65 [K04735]
  IGF1R (138094861): insulin-like growth factor 1 receptor [K05087; EC 2.7.10.1]
  PDGFRB (138085317): platelet-derived growth factor receptor beta [K05089; EC 2.7.10.1]
  CSF1R (138086624): macrophage colony-stimulating factor 1 receptor [K05090; EC 2.7.10.1]
  KIT (138082389): proto-oncogene tyrosine-protein kinase Kit [K05091; EC 2.7.10.1]
  FLT3 (138089022): fms-related tyrosine kinase 3 [K05092; EC 2.7.10.1]
  FGFR2 (138070539): fibroblast growth factor receptor 2 [K05093; EC 2.7.10.1]
  FGFR3 (138081943): fibroblast growth factor receptor 3 [K05094; EC 2.7.10.1]
  FGFR4 (138085434): fibroblast growth factor receptor 4 [K05095; EC 2.7.10.1]
  FLT1 (138088996): FMS-like tyrosine kinase 1 [K05096; EC 2.7.10.1]
  FLT4 (138086435): FMS-like tyrosine kinase 4 [K05097; EC 2.7.10.1]
  KDR (138081713): kinase insert domain protein receptor [K05098; EC 2.7.10.1]
  MET (138079844): proto-oncogene tyrosine-protein kinase Met [K05099; EC 2.7.10.1]
  EPHA2 (138076946): Eph receptor A2 [K05103; EC 2.7.10.1]
  TEK (138080667): endothelial-specific receptor tyrosine kinase [K05121; EC 2.7.10.1]
  GRIN1 (138093089): glutamate receptor ionotropic, NMDA 1 [K05208]
  GRIN2A (138075961): glutamate receptor ionotropic, NMDA 2A [K05209]
  GRIN2B (138078243): glutamate receptor ionotropic, NMDA 2B [K05210]
  TBK1 (138077886): TANK-binding kinase 1 [K05410; EC 2.7.11.10]
  VEGFA (138069266): vascular endothelial growth factor A [K05448]
  VEGFD (138071450): vascular endothelial growth factor C/D [K05449]
  VEGFC (138078289): vascular endothelial growth factor C/D [K05449]
  PDGFD (138092477): platelet derived growth factor C/D [K05450]
  PDGFC (138093887): platelet derived growth factor C/D [K05450]
  CSF1 (138073077): macrophage colony-stimulating factor 1 [K05453]
  FLT3LG (138096485): fms-related tyrosine kinase 3 ligand [K05454]
  IGF1 (138077911): insulin-like growth factor 1 [K05459]
  HGF (138080368): hepatocyte growth factor [K05460]
  KITLG (138078577): KIT ligand [K05461]
  EFNA4 (138072819): ephrin-A [K05462]
  EFNA3 (138072820): ephrin-A [K05462]
  EFNA1 (138073356): ephrin-A [K05462]
  EFNA2 (138085185): ephrin-A [K05462]
  EFNA5 (138086610): ephrin-A [K05462]
  ANGPT1 (138088396): angiopoietin 1 [K05465]
  ANGPT2 (138079165): angiopoietin 2 [K05466]
  ANGPT4 (138091577): angiopoietin 4 [K05467]
  AFDN (138089855): afadin [K05702]
  TIAM1 (138078899): T-lymphoma invasion and metastasis-inducing protein 1 [K05731]
  PAK3 (138072010): p21-activated kinase 3 [K05733; EC 2.7.11.1]
  PAK6 (138073470): p21-activated kinase 6 [K05735; EC 2.7.11.1]
  PAK5 (138091668): p21-activated kinase 5 [K05736; EC 2.7.11.1]
  PLCG2 (138096157): phosphatidylinositol phospholipase C, gamma-2 [K05859; EC 3.1.4.11]
  PLCE1 (138070343): phosphatidylinositol phospholipase C, epsilon [K05860; EC 3.1.4.11]
  SHC1 (138074137): SHC-transforming protein 1 [K06279]
  ABL1 (138087388): abelson tyrosine-protein kinase 1 [K06619; EC 2.7.10.2]
  IKBKB (138077783): inhibitor of nuclear factor kappa-B kinase subunit beta [K07209; EC 2.7.11.10]
  IKBKG (138071406): inhibitor of nuclear factor kappa-B kinase subunit gamma [K07210]
  138090257: tyrosine-protein phosphatase non-receptor type 11 [K07293; EC 3.1.3.48]
  PTPN11 (138093939): tyrosine-protein phosphatase non-receptor type 11 [K07293; EC 3.1.3.48]
  ZAP70 (138077523): tyrosine-protein kinase ZAP-70 [K07360; EC 2.7.10.2]
  LAT (138077082): linker for activation of T cells family member 1 [K07362]
  KRAS (138079170): GTPase KRas [K07827]
  NRAS (138070578): GTPase NRas [K07828]
  RRAS (138096288): Ras-related protein R-Ras [K07829]
  RRAS2 (138092497): Ras-related protein R-Ras2 [K07830]
  MRAS (138079152): Ras-related protein M-Ras [K07831]
  RALA (138079961): Ras-related protein Ral-A [K07834]
  RALB (138075473): Ras-related protein Ral-B [K07835]
  RAP1B (138079037): Ras-related protein Rap-1B [K07836]
  RAC2 (138079167): Ras-related C3 botulinum toxin substrate 2 [K07860]
  RAC3 (138083185): Ras-related C3 botulinum toxin substrate 3 [K07861]
  RAB5A (138073643): Ras-related protein Rab-5A [K07887]
  RAB5B (138077854): Ras-related protein Rab-5B [K07888]
  138083044: Ras-related protein Rab-5B [K07888]
  RAB5C (138083017): Ras-related protein Rab-5C [K07889]
  138073182: ADP-ribosylation factor 6 [K07941]
  ARF6 (138095816): ADP-ribosylation factor 6 [K07941]
  RASSF5 (138090786): Ras association domain-containing protein 5 [K08015]
  RAPGEF5 (138079872): Rap guanine nucleotide exchange factor 5 [K08019]
  NF1 (138084102): neurofibromin 1 [K08052]
  RASA2 (138081156): Ras GTPase-activating protein 2 [K08053]
  GAB2 (138083292): GRB2-associated-binding protein 2 [K08091]
  RALGDS (138086271): ral guanine nucleotide dissociation stimulator [K08732]
  RALBP1 (138097442): RalA-binding protein 1 [K08773]
  TGFA (138075431): transforming growth factor, alpha [K08774]
  ABL2 (138090460): abelson tyrosine-protein kinase 2 [K08887; EC 2.7.10.2]
  REL (138075241): c-Rel proto-oncogene protein [K09254]
  GAB1 (138093757): GRB2-associated-binding protein 1 [K09593]
  RASSF1 (138087018): Ras association domain-containing protein 1 [K09850]
  BRAP (138093699): BRCA1-associated protein [K10632; EC 2.3.2.27]
  RASGRF2 (138085976): Ras-specific guanine nucleotide-releasing factor 2 [K12326]
  FOXO4 (138071233): forkhead box protein O4 [K12358]
  RASGRP2 (138083095): RAS guanyl-releasing protein 2 [K12361]
  RASGRP3 (138083268): RAS guanyl-releasing protein 3 [K12362]
  RASGRP4 (138096252): RAS guanyl-releasing protein 4 [K12363]
  RASA3 (138089176): Ras GTPase-activating protein 3 [K12380]
  NTF4 (138095795): neurotrophin 4 [K12457]
  PLA1A (138078845): phosphatidylserine sn-1 acylhydrolase [K13618; EC 3.1.1.111]
  IGF2 (138082778): insulin-like growth factor 2 [K13769]
  KSR1 (138083585): kinase suppressor of Ras 1 [K14958]
  PLA2G4F (138072786): cytosolic phospholipase A2 [K16342; EC 3.1.1.4]
  PLA2G4D (138072787): cytosolic phospholipase A2 [K16342; EC 3.1.1.4]
  PLA2G4B (138072936): cytosolic phospholipase A2 [K16342; EC 3.1.1.4]
  PLA2G4A (138090410): cytosolic phospholipase A2 [K16342; EC 3.1.1.4]
  PLA2G4E (138096461): cytosolic phospholipase A2 [K16342; EC 3.1.1.4]
  PLA2G6 (138077862): calcium-independent phospholipase A2 [K16343; EC 3.1.1.4]
  138083417: phospholipase A and acyltransferase 3-like [K16817; EC 3.1.1.32, 3.1.1.4]
  138083418: phospholipase A and acyltransferase 3-like [K16817; EC 3.1.1.32, 3.1.1.4]
  VEGFB (138084199): vascular endothelial growth factor B [K16858]
  PGF (138074163): placenta growth factor [K16859]
  PDGFB (138078402): platelet-derived growth factor subunit B [K17386]
  SHC2 (138085991): SHC-transforming protein 2 [K17447]
  SHC3 (138081300): SHC-transforming protein 3 [K17448]
  SHC4 (138073913): SHC-transforming protein 4 [K17449]
  RASA4B (138075993): Ras GTPase-activating protein 4 [K17630]
  SYNGAP1 (138069231): Ras/Rap GTPase-activating protein SynGAP [K17631]
  RASAL1 (138093702): RAS protein activator-like 1 [K17632]
  RASAL2 (138090450): RAS protein activator-like 2 [K17633]
  RASAL3 (138085810): RAS protein activator-like 3 [K17634]
  RGL1 (138090788): ral guanine nucleotide dissociation stimulator-like 1 [K17635]
  RGL2 (138069764): ral guanine nucleotide dissociation stimulator-like 2 [K17636]
  EXOC2 (138069735): exocyst complex component 2 [K17637]
  RIN1 (138084533): Ras and Rab interactor 1 [K17638]
  FGF1 (138086035): fibroblast growth factor 1 [K18496]
  FGF2 (138093753): fibroblast growth factor 2 [K18497]
  KSR2 (138093833): kinase suppressor of Ras 2 [K18529; EC 2.7.11.1]
  SHOC2 (138070200): leucine-rich repeat protein SHOC2 [K19613]
  PRKCB (138077147): classical protein kinase C beta type [K19662; EC 2.7.11.13]
  PRKCG (138095850): classical protein kinase C gamma type [K19663; EC 2.7.11.13]
  ETS2 (138096455): C-ets-2 [K21932]
  FGF23 (138079260): fibroblast growth factor 23 [K22428]
  FGF21 (138095769): fibroblast growth factor 21 [K22429]
  FGF19 (138082898): fibroblast growth factor 19 [K22603]
  RALGAPA2 (138091102): Ral GTPase-activating protein subunit alpha [K25768]
  RALGAPA1 (138095191): Ral GTPase-activating protein subunit alpha [K25768]
  RALGAPB (138091383): Ral GTPase-activating protein subunit beta [K25769]
